phaeogem Ectocarpus subulatus: aerobic respiration I (cytochrome c)
Organism: Ectocarpus subulatus
4 reactions and 101 genes.

reaction | equation | compartment | EC | gene rule | PMID
1.10.2.2-RXN: ubiquinol-cytochrome-c reductase | a ubiquinol [cytosol] + 2 an oxidized c-type cytochrome [extracellular] -> 2 H+ [extracellular] + a ubiquinone [cytosol] + 2 a reduced c-type cytochrome [extracellular] | several | - | (EsuBft253_13) or (EsuBft223_10) or (EsuBft132_17) or (EsuBft132_13) or (EsuBft64_18) or (EsuBft223_13) or (EsuBft1915_2) or (EsuBft1022_8) or (EsuBft1915_3) or (EsuBft715_13) or (EsuBft223_11) or (EsuBft223_12) | -
CYTOCHROME-C-OXIDASE-RXN | 8 H+ [cytosol] + dioxygen [cytosol] + 4 a reduced c-type cytochrome [extracellular] -> 4 H+ [extracellular] + 2 H2O [cytosol] + 4 an oxidized c-type cytochrome [extracellular] | several | - | (EsuBft122_19) or (EsuBft598_8) or (EsuBft1636_4) or (EsuBft441_18) or (EsuBft522_8) or (EsuBft132_6) or (EsuBft5983_2) or (EsuBft1111_3) or (EsuBft122_20) or (EsuBft441_19) or (EsuBft122_21) or (EsuBft100_16) or (EsuBft5983_3) | -
NADH-DEHYDROG-A-RXN: NADH dehydrogenase (ubiquinone-8 ) | NADH [cytosol] + a ubiquinone [cytosol] + 5 H+ [cytosol] <-> 4 H+ [extracellular] + NAD+ [cytosol] + a ubiquinol [cytosol] | several | - | (EsuBft47_6) or (EsuBft229_17) or (EsuBft133_5) or (EsuBft2114_2) or (EsuBft581_12) or (EsuBft1022_6) or (EsuBft1300_2) or (EsuBft116_29) or (EsuBft237_12) or (EsuBft445_14) or (EsuBft237_11 and EsuBft237_13) or (EsuBft2350_4) or (EsuBft63_16) or (EsuBft526_12) or (EsuBft250_4) or (EsuBft1428_4) or (EsuBft1123_5) or (EsuBft1738_5) or (EsuBft1202_5) or (EsuBft76_8) or (EsuBft186_17) or (EsuBft237_13) or (EsuBft1301_3) or (EsuBft387_10) or (EsuBft846_10) or (EsuBft409_8) or (EsuBft1299_4) or (EsuBft237_11) or (EsuBft237_10) or (EsuBft76_12) or (EsuBft1502_9) or (EsuBft1517_3) or (EsuBft1517_7) or (EsuBft76_14) or (EsuBft76_9) or (EsuBft1301_4) or (EsuBft1300_4) or (EsuBft47_8) or (EsuBft846_12) or (EsuBft76_15) or (EsuBft1517_2) or (EsuBft3079_2) or (EsuBft2328_2) or (EsuBft1517_4) or (EsuBft2328_3) or (EsuBft1022_7) or (EsuBft1517_6) or (EsuBft207_12) or (EsuBft846_11) or (EsuBft76_10) or (EsuBft47_7) or (EsuBft1502_7) or (EsuBft1517_5) or (EsuBft1300_3) or (EsuBft2572_2) or (EsuBft846_13) or (EsuBft76_13) or (EsuBft76_11) or (EsuBft2572_3) or (EsuBft1502_8) | -
SUCCINATE-DEHYDROGENASE-UBIQUINONE-RXN: succinate dehydrogenase (irreversible) | a ubiquinone + succinate -> a ubiquinol + fumarate | cytosol | - | (EsuBft1820_4) or (EsuBft58_27) or (EsuBft214_25) or (EsuBft344_11) or (EsuBft621_5) or (EsuBft869_5) or (EsuBft869_6) or (EsuBft869_11) or (EsuBft869_10) or (EsuBft1820_5) or (EsuBft869_8) or (EsuBft869_2) or (EsuBft869_12) or (EsuBft869_3) or (EsuBft869_7) or (EsuBft869_9) or (EsuBft869_4) | -